# Protein modification > phosphorylation > TKL protein kinase superfamily > RLCK-IX receptor-like protein kinase families

Organism: Salvia bowleyana
Source: MapMan bin assignment (PLAZA 5.0)

Protein modification > phosphorylation > TKL protein kinase superfamily > RLCK-IX receptor-like protein kinase families > receptor-like protein kinase (RLCK-IXa) (1):
SalBow4G2241

Protein modification > phosphorylation > TKL protein kinase superfamily > RLCK-IX receptor-like protein kinase families > receptor-like protein kinase (RLCK-IXb) (8):
SalBow3G4253, SalBow4G2009, SalBow4G2910, SalBow4G3031, SalBow4G3130, SalBow5G0896, SalBow6G3687, SalBow6G6389

Identifier: 18.4.1.39
Parent bin: Protein modification > phosphorylation > TKL protein kinase superfamily
Child terms with annotated genes: Protein modification > phosphorylation > TKL protein kinase superfamily > RLCK-IX receptor-like protein kinase families > receptor-like protein kinase (RLCK-IXa) (1); Protein modification > phosphorylation > TKL protein kinase superfamily > RLCK-IX receptor-like protein kinase families > receptor-like protein kinase (RLCK-IXb) (8)
